# Tyrosine metabolism - Anas platyrhynchos (mallard)
KEGG pathway apla00350
Organism: Anas platyrhynchos (mallard) (Eukaryotes > Animals > Birds > Anseriformes)
The steps and any description are KEGG's general ones. This genome's genes are matched to them by orthology.
Class: Metabolism > Amino acid metabolism

Tyrosine degradation, tyrosine => homogentisate (module M00044, complete in this genome)
1. L-Tyrosine => 3-(4-Hydroxyphenyl)pyruvate. L-Tyrosine + 2-Oxoglutarate <=> 3-(4-Hydroxyphenyl)pyruvate + L-Glutamate (R00734, EC 2.6.1.1, 2.6.1.5). Catalysed by tyrosine aminotransferase: TAT (101789874); aspartate aminotransferase, cytoplasmic: GOT1 (101803039); aspartate aminotransferase, mitochondrial: GOT2 (101803134). Alternatively: L-Tyrosine + H2O + Oxygen <=> 3-(4-Hydroxyphenyl)pyruvate + Ammonia + Hydrogen peroxide (R00729, EC 1.4.3.2). Catalysed by L-amino-acid oxidase: IL4I1 (101790142).
2. 3-(4-Hydroxyphenyl)pyruvate => Homogentisate. 3-(4-Hydroxyphenyl)pyruvate + Oxygen <=> Homogentisate + CO2 (R02521, EC 1.13.11.27). Catalysed by 4-hydroxyphenylpyruvate dioxygenase: HPD (101803264).
3. Homogentisate => 4-Maleylacetoacetate. Homogentisate + Oxygen <=> 4-Maleylacetoacetate (R02519, EC 1.13.11.5). Catalysed by homogentisate 1,2-dioxygenase: HGD (101800445).
4. 4-Maleylacetoacetate <=> 4-Fumarylacetoacetate (R03181, EC 5.2.1.2). Catalysed by maleylacetoacetate isomerase: GSTZ1 (101795954).
5. 4-Fumarylacetoacetate => Acetoacetate + Fumarate. Acetoacetate + Fumarate <=> 4-Fumarylacetoacetate + H2O (R01364, EC 3.7.1.2). Catalysed by fumarylacetoacetase: FAH (101801168).

Catecholamine biosynthesis, tyrosine => dopamine => noradrenaline => adrenaline (module M00042, complete in this genome)
1. L-Tyrosine => 3,4-Dihydroxy-L-phenylalanine. L-Tyrosine + Oxygen <=> 3,4-Dihydroxy-L-phenylalanine + H2O (R00731, EC 1.14.18.1). Catalysed by tyrosinase: TYR (101791683). Alternatively: Tetrahydrobiopterin + L-Tyrosine + Oxygen <=> 3,4-Dihydroxy-L-phenylalanine + Dihydrobiopterin + H2O (R01815, EC 1.14.16.2). Catalysed by tyrosine 3-monooxygenase: TH (101794610), 101794316.
2. 3,4-Dihydroxy-L-phenylalanine => Dopamine. 3,4-Dihydroxy-L-phenylalanine <=> Dopamine + CO2 (R02080, EC 4.1.1.28). Catalysed by aromatic-L-amino-acid/L-tryptophan decarboxylase: DDC (101796508).
3. Dopamine => L-Noradrenaline. Dopamine + 2 Ascorbate + Oxygen <=> L-Noradrenaline + 2 Monodehydroascorbate + H2O (R02535, EC 1.14.17.1). Catalysed by dopamine beta-monooxygenase: DBH (101793381).
4. L-Noradrenaline => L-Adrenaline. S-Adenosyl-L-methionine + L-Noradrenaline <=> S-Adenosyl-L-homocysteine + L-Adrenaline (R02533, EC 2.1.1.28). Catalysed by phenylethanolamine N-methyltransferase: PNMT (113840035).

Thyroid hormone biosynthesis, tyrosine => triiodothyronine/thyroxine (module M00043, complete in this genome)
1. L-Tyrosine => 3-Iodo-L-tyrosine. Hydroiodic acid + 3-Iodo-L-tyrosine <=> Iodine + L-Tyrosine (R03539, EC 1.11.1.8). Catalysed by thyroid peroxidase: TPO (101799650).
2. 3-Iodo-L-tyrosine => 3,5-Diiodo-L-tyrosine. Hydroiodic acid + 3,5-Diiodo-L-tyrosine <=> 3-Iodo-L-tyrosine + Iodine (R03973, EC 1.11.1.8). Catalysed by thyroid peroxidase: TPO.
3. 3,5-Diiodo-L-tyrosine => Triiodothyronine. 3-Iodo-L-tyrosine + 3,5-Diiodo-L-tyrosine + Hydrogen peroxide <=> Triiodothyronine + Dehydroalanine + 2 H2O (R03953, EC 1.11.1.8). Catalysed by thyroid peroxidase: TPO.
4. From the product of step 2: 3,5-Diiodo-L-tyrosine => Thyroxine. 2 3,5-Diiodo-L-tyrosine + Hydrogen peroxide <=> Thyroxine + Dehydroalanine + 2 H2O (R03208, EC 1.11.1.8). Catalysed by thyroid peroxidase: TPO.

Further reactions
* 3,4-Dihydroxyphenylacetaldehyde => 3,4-Dihydroxyphenylacetate. 3,4-Dihydroxyphenylacetaldehyde + NAD+ + H2O <=> 3,4-Dihydroxyphenylacetate + NADH + H+ (R03300, EC 1.2.1.5). Catalysed by aldehyde dehydrogenase (NAD(P)+): 101796911, 101798585.
* 3,4-Dihydroxyphenylacetate => Homovanillate. S-Adenosyl-L-methionine + 3,4-Dihydroxyphenylacetate <=> S-Adenosyl-L-homocysteine + Homovanillate (R03304, EC 2.1.1.6). Catalysed by catechol O-methyltransferase: COMT (101805407), 119716805.
* 3,4-Dihydroxyphenylacetaldehyde => 3,4-Dihydroxyphenylacetate. 3,4-Dihydroxyphenylacetaldehyde + NADP+ + H2O <=> 3,4-Dihydroxyphenylacetate + NADPH + H+ (R03302, EC 1.2.1.5). Catalysed by aldehyde dehydrogenase (NAD(P)+): 101796911, 101798585.
* L-Dopachrome <=> 5,6-Dihydroxyindole-2-carboxylate (R03673, EC 5.3.3.12). Catalysed by dopachrome tautomerase: DCT (101792699).
* 5,6-Dihydroxyindole-2-carboxylate => 5,6-Indolequinone-2-carboxylic acid. 2 5,6-Dihydroxyindole-2-carboxylate + Oxygen <=> 2 5,6-Indolequinone-2-carboxylic acid + 2 H2O (R08965, EC 1.14.18.-). Catalysed by tyrosinase-related protein 1: TYRP1 (101796800).
* 5,6-Dihydroxyindole => Indole-5,6-quinone. 2 5,6-Dihydroxyindole + Oxygen <=> 2 Indole-5,6-quinone + 2 H2O (R04884, EC 1.14.18.1). Catalysed by tyrosinase: TYR.
* L-Tyrosine => Tyramine. L-Tyrosine <=> Tyramine + CO2 (R00736, EC 4.1.1.28). Catalysed by aromatic-L-amino-acid/L-tryptophan decarboxylase: DDC.
* Tyramine => 4-Hydroxyphenylacetaldehyde. Tyramine + H2O + Oxygen <=> 4-Hydroxyphenylacetaldehyde + Ammonia + Hydrogen peroxide (R02382, EC 1.4.3.21, 1.4.3.4). Catalysed by monoamine oxidase: 101792808, 101793000; primary-amine oxidase: 101792066, 101792268.
* 4-Hydroxyphenylacetaldehyde <=> 4-Hydroxyphenylacetate. 4-Hydroxyphenylacetaldehyde + NAD+ + H2O <=> 4-Hydroxyphenylacetate + NADH + H+ (R02695, EC 1.2.1.5). Catalysed by aldehyde dehydrogenase (NAD(P)+): 101796911, 101798585.
* 3-Fumarylpyruvate => Pyruvate + Fumarate. 3-Fumarylpyruvate + H2O <=> Fumarate + Pyruvate (R01085, EC 3.7.1.5). Catalysed by acylpyruvate hydrolase: FAHD1 (101794881).
* Gentisate aldehyde => 2,5-Dihydroxybenzoate. 2,5-Dihydroxybenzoate + Hydrogen peroxide <=> Gentisate aldehyde + Oxygen + H2O (R02657, EC 1.2.3.1). Catalysed by aldehyde oxidase: AOX1 (101795737).
* 4-Hydroxyphenylacetaldehyde <=> 4-Hydroxyphenylacetate. 4-Hydroxyphenylacetaldehyde + NADP+ + H2O <=> 4-Hydroxyphenylacetate + NADPH + H+ (R02697, EC 1.2.1.5). Catalysed by aldehyde dehydrogenase (NAD(P)+): 101796911, 101798585.
* L-Tyrosine => Dopaquinone. 3,4-Dihydroxy-L-phenylalanine + L-Tyrosine + Oxygen <=> Dopaquinone + 3,4-Dihydroxy-L-phenylalanine + H2O (R02078, EC 1.14.18.1). Catalysed by tyrosinase: TYR.
* 3-(4-Hydroxyphenyl)pyruvate <=> 2-Hydroxy-3-(4-hydroxyphenyl)propenoate (R03342, EC 5.3.2.1). Catalysed by phenylpyruvate tautomerase: 101796948, 101804212.
* Dopamine => 3,4-Dihydroxyphenylacetaldehyde. Dopamine + H2O + Oxygen <=> 3,4-Dihydroxyphenylacetaldehyde + Ammonia + Hydrogen peroxide (R04300, EC 1.4.3.21, 1.4.3.4). Catalysed by monoamine oxidase: 101792808, 101793000; primary-amine oxidase: 101792066, 101792268.
* Dopamine => 3-Methoxytyramine. S-Adenosyl-L-methionine + Dopamine <=> S-Adenosyl-L-homocysteine + 3-Methoxytyramine (R04301, EC 2.1.1.6). Catalysed by catechol O-methyltransferase: COMT, 119716805.
* 3-Methoxytyramine => 3-Methoxy-4-hydroxyphenylacetaldehyde. 3-Methoxytyramine + H2O + Oxygen <=> 3-Methoxy-4-hydroxyphenylacetaldehyde + Hydrogen peroxide + Ammonia (R04890, EC 1.4.3.4). Catalysed by monoamine oxidase: 101792808, 101793000.
* 3-Methoxy-4-hydroxyphenylacetaldehyde => Homovanillate. 3-Methoxy-4-hydroxyphenylacetaldehyde + NAD+ + H2O <=> Homovanillate + NADH + H+ (R04888, EC 1.2.1.5). Catalysed by aldehyde dehydrogenase (NAD(P)+): 101796911, 101798585.
* 3-Methoxy-4-hydroxyphenylacetaldehyde => Homovanillate. 3-Methoxy-4-hydroxyphenylacetaldehyde + NADP+ + H2O <=> Homovanillate + NADPH + H+ (R04889, EC 1.2.1.5). Catalysed by aldehyde dehydrogenase (NAD(P)+): 101796911, 101798585.
* L-Noradrenaline => 3,4-Dihydroxymandelaldehyde. L-Noradrenaline + H2O + Oxygen <=> 3,4-Dihydroxymandelaldehyde + Ammonia + Hydrogen peroxide (R02532, EC 1.4.3.4). Catalysed by monoamine oxidase: 101792808, 101793000.
* 3,4-Dihydroxymandelaldehyde <=> 3,4-Dihydroxymandelate. 3,4-Dihydroxymandelaldehyde + NAD+ + H2O <=> 3,4-Dihydroxymandelate + NADH + H+ (R04882, EC 1.2.1.5). Catalysed by aldehyde dehydrogenase (NAD(P)+): 101796911, 101798585.
* 3,4-Dihydroxymandelate <=> 3-Methoxy-4-hydroxymandelate. S-Adenosyl-L-methionine + 3,4-Dihydroxymandelate <=> S-Adenosyl-L-homocysteine + 3-Methoxy-4-hydroxymandelate (R04887, EC 2.1.1.6). Catalysed by catechol O-methyltransferase: COMT, 119716805.
* 3,4-Dihydroxymandelaldehyde <=> 3,4-Dihydroxymandelate. 3,4-Dihydroxymandelaldehyde + NADP+ + H2O <=> 3,4-Dihydroxymandelate + NADPH + H+ (R04883, EC 1.2.1.5). Catalysed by aldehyde dehydrogenase (NAD(P)+): 101796911, 101798585.
* L-Noradrenaline => L-Normetanephrine. S-Adenosyl-L-methionine + L-Noradrenaline <=> S-Adenosyl-L-homocysteine + L-Normetanephrine (R02534, EC 2.1.1.6). Catalysed by catechol O-methyltransferase: COMT, 119716805.
* L-Normetanephrine => 3-Methoxy-4-hydroxyphenylglycolaldehyde. L-Normetanephrine + H2O + Oxygen <=> 3-Methoxy-4-hydroxyphenylglycolaldehyde + Ammonia + Hydrogen peroxide (R04893, EC 1.4.3.4). Catalysed by monoamine oxidase: 101792808, 101793000.
* 3-Methoxy-4-hydroxyphenylglycolaldehyde => 3-Methoxy-4-hydroxymandelate. 3-Methoxy-4-hydroxyphenylglycolaldehyde + NAD+ + H2O <=> 3-Methoxy-4-hydroxymandelate + NADH + H+ (R04891, EC 1.2.1.5). Catalysed by aldehyde dehydrogenase (NAD(P)+): 101796911, 101798585.
* 3-Methoxy-4-hydroxyphenylglycolaldehyde => 3-Methoxy-4-hydroxymandelate. 3-Methoxy-4-hydroxyphenylglycolaldehyde + NADP+ + H2O <=> 3-Methoxy-4-hydroxymandelate + NADPH + H+ (R04892, EC 1.2.1.5). Catalysed by aldehyde dehydrogenase (NAD(P)+): 101796911, 101798585.
* L-Adrenaline => 3,4-Dihydroxymandelaldehyde. L-Adrenaline + H2O + Oxygen <=> 3,4-Dihydroxymandelaldehyde + Methylamine + Hydrogen peroxide (R02919, EC 1.4.3.4). Catalysed by monoamine oxidase: 101792808, 101793000.
* L-Adrenaline => L-Metanephrine. S-Adenosyl-L-methionine + L-Adrenaline <=> S-Adenosyl-L-homocysteine + L-Metanephrine (R02920, EC 2.1.1.6). Catalysed by catechol O-methyltransferase: COMT, 119716805.
* L-Metanephrine => 3-Methoxy-4-hydroxyphenylglycolaldehyde. L-Metanephrine + H2O + Oxygen <=> 3-Methoxy-4-hydroxyphenylglycolaldehyde + Hydrogen peroxide + Methylamine (R04894, EC 1.4.3.4). Catalysed by monoamine oxidase: 101792808, 101793000.
* 3,4-Dihydroxyphenylethyleneglycol <=> 3,4-Dihydroxymandelaldehyde. 3,4-Dihydroxyphenylethyleneglycol + NAD+ <=> 3,4-Dihydroxymandelaldehyde + NADH + H+ (R04880, EC 1.1.1.1). Catalysed by S-(hydroxymethyl)glutathione dehydrogenase / alcohol dehydrogenase: 101793960; alcohol dehydrogenase 1/7: 119716840, 119716888, ADH1C (101804666).
* 3,4-Dihydroxyphenylethyleneglycol => 3-Methoxy-4-hydroxyphenylethyleneglycol. S-Adenosyl-L-methionine + 3,4-Dihydroxyphenylethyleneglycol <=> S-Adenosyl-L-homocysteine + 3-Methoxy-4-hydroxyphenylethyleneglycol (R04881, EC 2.1.1.6). Catalysed by catechol O-methyltransferase: COMT, 119716805.

Compounds on the reference map, across all species
Pyruvate; Succinate; L-Tyrosine; Fumarate; Phenol; Acetoacetate; Succinate semialdehyde; 3,4-Dihydroxy-L-phenylalanine; Tyramine; Hydroquinone; Homogentisate; L-Noradrenaline; 2,5-Dihydroxybenzoate; 4-Hydroxyphenylacetate; L-Adrenaline; 4-Coumarate; Dopaquinone; 4-Maleylacetoacetate; 3,5-Diiodo-L-tyrosine; 4-Fumarylacetoacetate; 3,4-Dihydroxyphenylacetate; 3-(4-Hydroxyphenyl)pyruvate; Maleic acid; L-Dopachrome; Thyroxine; Rosmarinate; Maleylpyruvate; N-Methyltyramine; Triiodothyronine; 3-Fumarylpyruvate; 3-Iodo-L-tyrosine; 2-Oxohept-3-enedioate; 4-Chlorophenylacetate; Dopamine; 4-Hydroxyphenylacetaldehyde; (R)-3-(4-Hydroxyphenyl)lactate; 3,4-Dihydroxyphenylacetaldehyde; 3-(3,4-Dihydroxyphenyl)pyruvate; 5-Carboxy-2-oxohept-3-enedioate; 5,6-Dihydroxyindole-2-carboxylate; 5-Carboxymethyl-2-hydroxymuconate; 3-Amino-3-(4-hydroxyphenyl)propanoate; 2-Hydroxy-5-carboxymethylmuconate semialdehyde; 4-(L-Alanin-3-yl)-2-hydroxy-cis,cis-muconate 6-semialdehyde; 5-(L-Alanin-3-yl)-2-hydroxy-cis,cis-muconate 6-semialdehyde; 4-Hydroxyphenylacetyl-CoA; 2-Hydroxy-3-(4-hydroxyphenyl)propenoate; 3,4-Dihydroxyphenylethyleneglycol; 3,4-Dihydroxymandelaldehyde; 5,6-Dihydroxyindole; Indole-5,6-quinone; 3,4-Dihydroxymandelate; 3-Methoxy-4-hydroxyphenylacetaldehyde; Homovanillate; 3-Methoxy-4-hydroxyphenylglycolaldehyde; 3-Methoxy-4-hydroxymandelate; Gentisate aldehyde; 3-Methoxytyramine; L-Metanephrine; L-Normetanephrine; 3-Hydroxyphenylacetate; 3-Methoxy-4-hydroxyphenylethyleneglycol; 4-Hydroxyphenylacetylglutamic acid; p-Hydroxyphenylacetylglycine; 2-Hydroxyhepta-2,4-dienedioate; 2-Carboxy-2,3-dihydro-5,6-dihydroxyindole; 4-Hydroxyphenylethanol; Salidroside; Stizolobate; Stizolobinate; Hordenine; 2,4-Dihydroxyhept-2-enedioate; 3,4-Dihydroxyphenylpropanoate; Cysteinyldopa; Phaeomelanin; Eumelanin; 5,6-Indolequinone-2-carboxylic acid; (R)-3-(3,4-Dihydroxyphenyl)lactate

Modules complete in this genome
* Thyroid hormone biosynthesis, tyrosine => triiodothyronine/thyroxine (M00043)
* Catecholamine biosynthesis, tyrosine => dopamine => noradrenaline => adrenaline (M00042)
* Tyrosine degradation, tyrosine => homogentisate (M00044)

Related pathways
* Citrate cycle (TCA cycle); Phenylalanine metabolism; Phenylalanine, tyrosine and tryptophan biosynthesis; Pyruvate metabolism; Butanoate metabolism
